preQ0 biosynthesis

Organism: Lactococcus lactis 1064-C11
Source: Lactococcus_lactis_1064_C11_PGDB PathoLogic 1.0 (computationally predicted pathway/genome database)

Steps:
1. GTP + H2O => H+ + formate + 7,8-dihydroneopterin 3'-triphosphate (EC 3.5.4.16; GTP-CYCLOHYDRO-I-RXN)
   enzyme: GTP cyclohydrolase 1 type 2, encoded by PPHIGDPK_00248
   enzyme: GTP cyclohydrolase 1, encoded by folE (PPHIGDPK_00169)
2. 7,8-dihydroneopterin 3'-triphosphate + H2O => 6-carboxy-5,6,7,8-tetrahydropterin + acetaldehyde + triphosphate + 2 H+ (EC 4.1.2.50; RXN0-5507)
   no enzyme is linked to this step in the database
3. H+ + 6-carboxy-5,6,7,8-tetrahydropterin => 7-carboxy-7-deazaguanine + ammonium (EC 4.3.99.3; RXN0-6575)
   enzyme: 7-carboxy-7-deazaguanine synthase, encoded by queE (PPHIGDPK_01288)
4. 7-carboxy-7-deazaguanine + ammonium + ATP => H+ + preQ0 + ADP + phosphate + H2O (EC 6.3.4.20; RXN-12093)
   no enzyme is linked to this step in the database

Genes (3): PPHIGDPK_00248, folE, queE

Identifier: PWY-6703
Synonyms: deazapurine biosynthesis; 7-cyano-7-deazaguanine biosynthesis; 7-cyano-7-carbaguanine biosynthesis
Pathway class: Secondary Metabolite Biosynthesis
Evidence: computational
